Organism: Pedobacter suwonensis. Proteins placed by automatic annotation (unreviewed entries).

Sub-pathway: 7,8-diaminononanoate from 8-amino-7-oxononanoate (SAM route)
Step 1 of 1: adenosylmethionine--8-amino-7-oxononanoate transaminase (EC 2.6.1.62). Genes: bioA (SAMN04488511_12056, A0A1I0U3V4)
  (8S)-8-amino-7-oxononanoate + S-adenosyl-L-methionine = S-adenosyl-4-methylsulfanyl-2-oxobutanoate + (7R,8S)-7,8-diammoniononanoate [RHEA:16861]

Sub-pathway: biotin from 7,8-diaminononanoate
Step 1 of 2: dethiobiotin synthase (EC 6.3.3.3). Genes: bioD (SAMN04488511_10169, A0A1I0SEW3)
  (7R,8S)-7,8-diammoniononanoate + CO2 + ATP = (4R,5S)-dethiobiotin + ADP + phosphate + 3 H(+) [RHEA:15805]
  (7R,8S)-8-amino-7-(carboxyamino)nonanoate + ATP = (4R,5S)-dethiobiotin + ADP + phosphate + H(+) [RHEA:63684]
Step 2 of 2: biotin synthase (EC 2.8.1.6). Genes: bioB (SAMN04488511_10114, A0A1I0SE75)
  (4R,5S)-dethiobiotin + (sulfur carrier)-SH + 2 reduced [2Fe-2S]-[ferredoxin] + 2 S-adenosyl-L-methionine = (sulfur carrier)-H + biotin + 2 5'-deoxyadenosine + 2 L-methionine + 2 oxidized [2Fe-2S]-[ferredoxin] [RHEA:22060]

Pathway: biotin biosynthesis (cofactor biosynthesis) in Pedobacter suwonensis.
